A KEGG organism pathway
Organism: Terriglobus roseus (Prokaryotes > Bacteria > Acidobacteriota > Terriglobus)
The steps and any description are KEGG's general ones. This genome's genes are matched to them by orthology.

Interactions and regulation (reference wiring, genes placed by orthology):
* Key: -> activation, -| inhibition, => induced expression, =| repressed expression, --- binding, -+- dissociation, ..> indirect effect, -/- lost interaction, ... state change.
* Orthophosphate is linked to the complex of Terro_1034 [pstB] + Terro_1033 [pstA] + Terro_1032 [pstC] + Terro_1031 [pstS] (relation type not given)
* Molybdate is linked to the complex of Terro_3218 [modC] + Terro_3217 [modB] + Terro_3213 [modA] (relation type not given)
* Lipoprotein is linked to the complex of Terro_1489 [lolD]/Terro_4247 [lolD] + Terro_1634 [lolC_E_F] (relation type not given)
* Lipopolysaccharide is linked to the complex of Terro_2761 [lptB] + Terro_2655 [lptF] (relation type not given)
* Heme is linked to the complex of Terro_1537 [ccmB] + Terro_1536 [ccmC] (relation type not given)
* Betaine/Choline/L-Proline is linked to the complex of Terro_1410 [opuA] + Terro_1411 [opuBD] + Terro_1412 [opuC] (relation type not given)
* Phospholipid is linked to the complex of Terro_1864 [mlaF] + Terro_1865 [mlaE] + Terro_0894 [mlaD] (relation type not given)
* AI-2/D-Ribose/D-Xylose is linked to Terro_2803 [rbsB]/Terro_2942 [rbsB] (relation type not given)
* Biotin is linked to Terro_1522 [bioY] (relation type not given)
* D-Rhamnose is linked to the complex of Terro_0379 [rhaT] + Terro_0378 [rhaP] + Terro_0377 [rhaS] (relation type not given)
* Biotin is linked to Terro_1522 [bioY] (relation type not given)

Genes:
* Terro_3213: molybdenum ABC transporter, periplasmic molybdate-binding protein [K02020]
* Terro_3217: molybdate ABC transporter, permease protein [K02018]
* Terro_3218: ABC-type spermidine/putrescine transport system, ATPase component [K02017; EC 7.3.2.5]
* Terro_1412: periplasmic glycine betaine/choline-binding (lipo)protein of an ABC-type transport system (osmoprotectant binding protein) [K05845]
* Terro_1411: ABC-type proline/glycine betaine transport system, permease component [K05846]
* Terro_1410: ABC-type proline/glycine betaine transport system, ATPase component [K05847; EC 7.6.2.9]
* Terro_0894: ABC-type transport system involved in resistance to organic solvents, periplasmic component [K02067]
* Terro_1865: conserved hypothetical integral membrane protein [K02066]
* Terro_1864: ABC-type transport system involved in resistance to organic solvents, ATPase component [K02065]
* Terro_2803: ABC-type sugar transport system, periplasmic component [K10439]
* Terro_2942: monosaccharide ABC transporter substrate-binding protein, CUT2 family [K10439]
* Terro_0377: monosaccharide ABC transporter membrane protein, CUT2 family, monosaccharide ABC transporter substrate-binding protein, CUT2 family [K10559]
* Terro_0378: monosaccharide ABC transporter membrane protein, CUT2 family [K10560]
* Terro_0379: ABC-type sugar transport system, ATPase component [K10562; EC 7.5.2.-]
* Terro_1031: phosphate ABC transporter substrate-binding protein, PhoT family [K02040]
* Terro_1032: phosphate ABC transporter membrane protein 1, PhoT family [K02037]
* Terro_1033: phosphate ABC transporter membrane protein 2, PhoT family [K02038]
* Terro_1034: phosphate ABC transporter ATP-binding protein, PhoT family [K02036; EC 7.3.2.1]
* Terro_1522: hypothetical protein [K03523]
* Terro_1634: ABC-type transport system, involved in lipoprotein release, permease component [K09808]
* Terro_1489: ABC-type antimicrobial peptide transport system, ATPase component [K09810; EC 7.6.2.-]
* Terro_4247: ABC-type antimicrobial peptide transport system, ATPase component [K09810; EC 7.6.2.-]
* Terro_1536: ABC-type transport system involved in cytochrome c biogenesis, permease component [K02195]
* Terro_1537: ABC-type transport system involved in cytochrome c biogenesis, permease component [K02194]
* Terro_2655: putative permease [K07091]
* Terro_2761: ABC-type (unclassified) transport system, ATPase component [K06861; EC 7.5.2.5]
* Terro_2757: ABC-type multidrug transport system, ATPase and permease component [K11085; EC 7.5.2.6]
* Terro_2293: ABC-type multidrug transport system, ATPase and permease component [K18889]
* Terro_2657: ABC-type multidrug transport system, ATPase and permease component [K18889]
* Terro_2309: ABC-type multidrug transport system, ATPase and permease component [K18890]
* Terro_2673: ABC-type multidrug transport system, ATPase and permease component [K18890]

This pathway is ABC transporters - Terriglobus roseus.
KEGG pathway trs02010
Class: Environmental Information Processing > Membrane transport
